Membrane Lipid Metabolism in Geobacter uraniireducens Rf4
Subsystem of EMBL GEMs Geobacter uraniireducens Rf4, a genome-scale metabolic model of Geobacter uraniireducens Rf4. It holds 49 reactions and 25 genes.
The model file names no subsystems; reactions are grouped by the subsystem or pathway that their identifiers have in BiGG, VMH, KEGG or MetaCyc, so a group may be only a fragment of its pathway.

reaction | equation | compartment | EC | gene rule | PMID
ACOAD1f: Acyl-CoA dehydrogenase (butanoyl-CoA) | Butanoyl-CoA + FAD <-> Crotonoyl-CoA + FADH2 | cytosol | 1.3.99.3 | WP_011939875.1 or WP_041245493.1 | -
ECOAH1: 3-hydroxyacyl-CoA dehydratase (3-hydroxybutanoyl-CoA) | (S)-3-Hydroxybutanoyl-CoA <-> Crotonoyl-CoA + H2O | cytosol | 4.2.1.55 | WP_011938504.1 or WP_011939880.1 | -
ACOAD2f: Acyl-CoA dehydrogenase (hexanoyl-CoA) | FAD + Hexanoyl-CoA (n-C6:0CoA) <-> FADH2 + Trans-Hex-2-enoyl-CoA | cytosol | 1.3.99.3 | WP_011939875.1 or WP_041245493.1 | -
ECOAH2: 3-hydroxyacyl-CoA dehydratase (3-hydroxyhexanoyl-CoA) | (S)-3-Hydroxyhexanoyl-CoA <-> H2O + Trans-Hex-2-enoyl-CoA | cytosol | 4.2.1.74 | WP_011938504.1 or WP_011939880.1 | -
ACOAD3f: Acyl-CoA dehydrogenase (octanoyl-CoA) | FAD + Octanoyl-CoA (n-C8:0CoA) <-> FADH2 + Trans-Oct-2-enoyl-CoA | cytosol | 1.3.99.3 | WP_011939875.1 or WP_041245493.1 | -
ECOAH3: 3-hydroxyacyl-CoA dehydratase (3-hydroxyoctanoyl-CoA) | (S)-3-Hydroxyoctanoyl-CoA <-> H2O + Trans-Oct-2-enoyl-CoA | cytosol | 4.2.1.74 | WP_011938504.1 or WP_011939880.1 | -
ACOAD5f: Acyl-CoA dehydrogenase (dodecanoyl-CoA) | Dodecanoyl-CoA (n-C12:0CoA) + FAD -> Trans-Dodec-2-enoyl-CoA + FADH2 | cytosol | 1.3.99.3 | WP_011939875.1 or WP_041245493.1 | -
ECOAH5: 3-hydroxyacyl-CoA dehydratase (3-hydroxydodecanoyl-CoA) | (S)-3-Hydroxydodecanoyl-CoA <-> Trans-Dodec-2-enoyl-CoA + H2O | cytosol | 4.2.1.74 | WP_011938504.1 or WP_011939880.1 | -
ACOAD6f: Acyl-CoA dehydrogenase (tetradecanoyl-CoA) | FAD + Tetradecanoyl-CoA (n-C14:0CoA) <-> FADH2 + Trans-Tetradec-2-enoyl-CoA | cytosol | 1.3.99.3 | WP_011939875.1 or WP_041245493.1 | -
CTECOAI6: 3-cis-2-trans-enoyl-CoA isomerase | Tetradecenoyl-CoA (n-C14:1CoA) <-> Trans-Tetradec-2-enoyl-CoA | cytosol | 5.3.3.8 | WP_011938504.1 or WP_011939053.1 or WP_011939880.1 | -
ECOAH6: 3-hydroxyacyl-CoA dehydratase (3-hydroxytetradecanoyl-CoA) | (S)-3-Hydroxytetradecanoyl-CoA <-> H2O + Trans-Tetradec-2-enoyl-CoA | cytosol | 4.2.1.74 | WP_011938504.1 or WP_011939880.1 | -
ACOAD8f: Acyl-CoA dehydrogenase (octadecanoyl-CoA) | FAD + Stearoyl-CoA (n-C18:0CoA) <-> FADH2 + Trans-Octadec-2-enoyl-CoA | cytosol | - | WP_011939875.1 or WP_041245493.1 | -
CTECOAI8: 3-cis-2-trans-enoyl-CoA isomerase | Octadecenoyl-CoA (n-C18:1CoA) <-> Trans-Octadec-2-enoyl-CoA | cytosol | 5.3.3.8 | WP_011938504.1 or WP_011939053.1 or WP_011939880.1 | -
ECOAH8: 3-hydroxyacyl-CoA dehydratase (3-hydroxyoctadecanoyl-CoA) | (S)-3-Hydroxyoctadecanoyl-CoA <-> H2O + Trans-Octadec-2-enoyl-CoA | cytosol | 4.2.1.134 | WP_011938504.1 or WP_011939880.1 | -
CTECOAI7: 3-cis-2-trans-enoyl-CoA isomerase | Hexadecenoyl-CoA (n-C16:1CoA) <-> Trans-Hexadec-2-enoyl-CoA | cytosol | 5.3.3.8 | WP_011938504.1 or WP_011939053.1 or WP_011939880.1 | -
ACOAD7f: Acyl-CoA dehydrogenase (hexadecanoyl-CoA) | FAD + Palmitoyl-CoA (n-C16:0CoA) <-> FADH2 + Trans-Hexadec-2-enoyl-CoA | cytosol | 1.3.99.3 | WP_011939875.1 or WP_041245493.1 | -
ECOAH7: 3-hydroxyacyl-CoA dehydratase (3-hydroxyhexadecanoyl-CoA) | (S)-3-Hydroxyhexadecanoyl-CoA <-> H2O + Trans-Hexadec-2-enoyl-CoA | cytosol | 4.2.1.74 | WP_011938504.1 or WP_011939880.1 | -
ACACT1r: Acetyl-CoA C-acetyltransferase | 2 Acetyl-CoA <-> Acetoacetyl-CoA + CoA | cytosol | 2.3.1.9 | WP_011937668.1 or WP_011939882.1 or WP_011941125.1 | -
HACD1: 3-hydroxyacyl-CoA dehydrogenase (acetoacetyl-CoA) | Acetoacetyl-CoA + H+ + NADH <-> (S)-3-Hydroxybutanoyl-CoA + NAD+ | cytosol | 1.1.1.35 | WP_011939881.1 | -
HACD1i: 3-hydroxyacyl-CoA dehydrogenase (acetoacetyl-CoA) | (S)-3-Hydroxybutanoyl-CoA + NAD+ -> Acetoacetyl-CoA + H+ + NADH | cytosol | 1.1.1.35 | WP_011939053.1 | -
ACACT2r: Acetyl-CoA C-acyltransferase (butanoyl-CoA) (r) | Acetyl-CoA + Butanoyl-CoA <-> 3-Oxohexanoyl-CoA + CoA | cytosol | 2.3.1.9 | WP_011937668.1 or WP_011938498.1 or WP_011939882.1 | -
HACD2: 3-hydroxyacyl-CoA dehydrogenase (3-oxohexanoyl-CoA) | 3-Oxohexanoyl-CoA + H+ + NADH <-> (S)-3-Hydroxyhexanoyl-CoA + NAD+ | cytosol | 1.1.1.35 | WP_011938497.1 or WP_011939881.1 | -
HACD2i: 3-hydroxyacyl-CoA dehydrogenase (3-oxohexanoyl-CoA) | (S)-3-Hydroxyhexanoyl-CoA + NAD+ -> 3-Oxohexanoyl-CoA + H+ + NADH | cytosol | 1.1.1.35 | WP_011939053.1 | -
ACACT3r: Acetyl-CoA C-acyltransferase (hexanoyl-CoA) (r) | Acetyl-CoA + Hexanoyl-CoA (n-C6:0CoA) <-> 3-Oxooctanoyl-CoA + CoA | cytosol | 2.3.1.9 | WP_011937668.1 or WP_011938498.1 or WP_011939882.1 | -
HACD3: 3-hydroxyacyl-CoA dehydrogenase (3-oxooctanoyl-CoA) | 3-Oxooctanoyl-CoA + H+ + NADH <-> (S)-3-Hydroxyoctanoyl-CoA + NAD+ | cytosol | 1.1.1.35 | WP_011938497.1 or WP_011939881.1 | -
HACD3i: 3-hydroxyacyl-CoA dehydrogenase (3-oxooctanoyl-CoA) | (S)-3-Hydroxyoctanoyl-CoA + NAD+ -> 3-Oxooctanoyl-CoA + H+ + NADH | cytosol | 1.1.1.35 | WP_011939053.1 | -
ACACT4r: Acetyl-CoA C-acyltransferase (octanoyl-CoA) (r) | Acetyl-CoA + Octanoyl-CoA (n-C8:0CoA) <-> 3-Oxodecanoyl-CoA + CoA | cytosol | 2.3.1.9 | WP_011937668.1 or WP_011938498.1 or WP_011939882.1 | -
HACD4: 3-hydroxyacyl-CoA dehydrogenase (3-oxodecanoyl-CoA) | 3-Oxodecanoyl-CoA + H+ + NADH <-> (S)-3-Hydroxydecanoyl-CoA + NAD+ | cytosol | 1.1.1.35 | WP_011938497.1 or WP_011939881.1 | -
ECOAH4: 3-hydroxyacyl-CoA dehydratase (3-hydroxydecanoyl-CoA) | (S)-3-Hydroxydecanoyl-CoA <-> Trans-Dec-2-enoyl-CoA + H2O | cytosol | 4.2.1.74 | WP_011938504.1 or WP_011939880.1 | -
ACOAD4f: Acyl-CoA dehydrogenase (decanoyl-CoA) | Decanoyl-CoA (n-C10:0CoA) + FAD <-> Trans-Dec-2-enoyl-CoA + FADH2 | cytosol | 1.3.99.3 | WP_011939875.1 or WP_041245493.1 | -
HACD4i: 3-hydroxyacyl-CoA dehydrogenase (3-oxodecanoyl-CoA) | (S)-3-Hydroxydecanoyl-CoA + NAD+ -> 3-Oxodecanoyl-CoA + H+ + NADH | cytosol | 1.1.1.35 | WP_011939053.1 | -
ACACT5r: Acetyl-CoA C-acyltransferase (decanoyl-CoA) (r) | 3-Oxododecanoyl-CoA + CoA -> Acetyl-CoA + Decanoyl-CoA (n-C10:0CoA) | cytosol | 2.3.1.9 | WP_011937668.1 or WP_011939882.1 | -
ACACT6r: Acetyl-CoA C-acyltransferase (dodecanoyl-CoA) (r) | Acetyl-CoA + Dodecanoyl-CoA (n-C12:0CoA) <-> 3-Oxotetradecanoyl-CoA + CoA | cytosol | 2.3.1.9 | WP_011937668.1 or WP_011939882.1 | -
HACD6: 3-hydroxyacyl-CoA dehydrogenase (3-oxotetradecanoyl-CoA) | 3-Oxotetradecanoyl-CoA + H+ + NADH <-> (S)-3-Hydroxytetradecanoyl-CoA + NAD+ | cytosol | 1.1.1.35 | WP_011938497.1 or WP_011939881.1 | -
HACD6i: 3-hydroxyacyl-CoA dehydrogenase (3-oxotetradecanoyl-CoA) | (S)-3-Hydroxytetradecanoyl-CoA + NAD+ -> 3-Oxotetradecanoyl-CoA + H+ + NADH | cytosol | 1.1.1.35 | WP_011939053.1 | -
ACACT7r: Acetyl-CoA C-acyltransferase (tetradecanoyl-CoA) (r) | Acetyl-CoA + Tetradecanoyl-CoA (n-C14:0CoA) <-> 3-Oxohexadecanoyl-CoA + CoA | cytosol | 2.3.1.9 | WP_011937668.1 or WP_011938498.1 or WP_011939882.1 | -
HACD7: 3-hydroxyacyl-CoA dehydrogenase (3-oxohexadecanoyl-CoA) | 3-Oxohexadecanoyl-CoA + H+ + NADH <-> (S)-3-Hydroxyhexadecanoyl-CoA + NAD+ | cytosol | 1.1.1.35 | WP_011938497.1 or WP_011939881.1 | -
HACD7i: 3-hydroxyacyl-CoA dehydrogenase (3-oxohexadecanoyl-CoA) | (S)-3-Hydroxyhexadecanoyl-CoA + NAD+ -> 3-Oxohexadecanoyl-CoA + H+ + NADH | cytosol | 1.1.1.35 | WP_011939053.1 | -
ACACT8r: Acetyl-CoA acyltransferase (hexadecanoyl-CoA), (r) | 3-Oxooctadecanoyl-CoA + CoA <-> Acetyl-CoA + Palmitoyl-CoA (n-C16:0CoA) | cytosol | - | WP_011937668.1 or WP_011939882.1 | -
ACCOAC: Acetyl-CoA carboxylase | Acetyl-CoA + ATP + Bicarbonate -> ADP + H+ + Malonyl-CoA + Phosphate | cytosol | 6.4.1.2 | WP_011938720.1 and WP_011938721.1 and WP_011939371.1 and WP_011940101.1 | -
MCOATA: Malonyl-CoA-ACP transacylase | Acyl carrier protein + Malonyl-CoA <-> CoA + Malonyl-[acyl-carrier protein] | cytosol | 2.3.1.86 | WP_011938769.1 or WP_011939925.1 or WP_011939936.1 or WP_011940419.1 | -
KAS14: Beta-ketoacyl-ACP synthase | Acetyl-ACP + H+ + Malonyl-[acyl-carrier protein] -> Acyl carrier protein + Acetoacetyl-ACP + CO2 | cytosol | 2.3.1.86 | WP_011937080.1 or WP_011938768.1 or WP_011938772.1 or WP_011940414.1 or WP_041246138.1 or WP_083764878.1 | -
ACOATA: Acetyl-CoA ACP transacylase | Acyl carrier protein + Acetyl-CoA <-> Acetyl-ACP + CoA | cytosol | 2.3.1.86 | WP_011937080.1 or WP_011938768.1 or WP_011938772.1 or WP_041246138.1 | -
KAS15: Beta-ketoacyl-ACP synthase (2) | Acetyl-CoA + H+ + Malonyl-[acyl-carrier protein] -> Acetoacetyl-ACP + CO2 + CoA | cytosol | 2.3.1.180 | WP_011937080.1 or WP_011938768.1 or WP_011938772.1 or WP_041246138.1 | -
MACPD: Malonyl-ACP decarboxylase | H+ + Malonyl-[acyl-carrier protein] -> Acetyl-ACP + CO2 | cytosol | 4.1.1.87 | WP_011937080.1 or WP_011938768.1 or WP_011938772.1 or WP_011940414.1 or WP_041246138.1 | -
HACD5: 3-hydroxyacyl-CoA dehydrogenase (3-oxododecanoyl-CoA) | 3-Oxododecanoyl-CoA + H+ + NADH <-> (S)-3-Hydroxydodecanoyl-CoA + NAD+ | cytosol | 1.1.1.35 | WP_011938497.1 or WP_011939881.1 | -
HACD5i: 3-hydroxyacyl-CoA dehydrogenase (3-oxododecanoyl-CoA) | (S)-3-Hydroxydodecanoyl-CoA + NAD+ -> 3-Oxododecanoyl-CoA + H+ + NADH | cytosol | 1.1.1.35 | WP_011939053.1 | -
HACD8: 3-hydroxyacyl-CoA dehydrogenase (3-oxooctadecanoyl-CoA), peroxisomal | 3-Oxooctadecanoyl-CoA + H+ + NADH <-> (S)-3-Hydroxyoctadecanoyl-CoA + NAD+ | cytosol | 1.1.1.35 | WP_011939881.1 | -
HACD8i: 3-hydroxyacyl-CoA dehydrogenase (3-oxooctadecanoyl-CoA) | (S)-3-Hydroxyoctadecanoyl-CoA + NAD+ -> 3-Oxooctadecanoyl-CoA + H+ + NADH | cytosol | 1.1.1.35 | WP_011939053.1 | -

Genes: WP_011937668.1, WP_011939882.1, WP_011941125.1, WP_011938498.1, WP_011938720.1, WP_011938721.1, WP_011939371.1, WP_011940101.1, WP_011939875.1, WP_041245493.1, WP_011937080.1, WP_011938768.1, WP_011938772.1, WP_041246138.1, WP_011938504.1, WP_011939053.1, WP_011939880.1, WP_011939881.1, WP_011938497.1, WP_011940414.1, WP_083764878.1, WP_011938769.1, WP_011939925.1, WP_011939936.1, WP_011940419.1